Organism: Chenopodium quinoa
Source: MapMan bin assignment (PLAZA 5.0)

Genes assigned to this bin (2):
- AUR62002782
- AUR62014099

MapMan bin: Photosynthesis > photophosphorylation > chlororespiration > NADH dehydrogenase-like (NDH) complex > subcomplex B > component PnsB5/NDH18
Identifier: 1.1.8.1.3.5
Parent bin: Photosynthesis > photophosphorylation > chlororespiration > NADH dehydrogenase-like (NDH) complex > subcomplex B
